A KEGG organism pathway
Organism: Alicyclobacillus curvatus (Prokaryotes > Bacteria > Bacilli > Alicyclobacillus)
Genes are placed on KEGG's reference pathway by orthology. The organism may not use every step.

Genes
  JZ785_26400: D-alanine--D-alanine ligase [K01921; EC 6.3.2.4]
  alr (JZ785_23570): alanine racemase [K01775; EC 5.1.1.1]
  JZ785_02080: UDP-N-acetylmuramoyl-tripeptide--D-alanyl-D-alanine ligase [K01929; EC 6.3.2.10]
  JZ785_26395: UDP-N-acetylmuramoyl-tripeptide--D-alanyl-D-alanine ligase [K01929; EC 6.3.2.10]
  JZ785_08790: phospho-N-acetylmuramoyl-pentapeptide-transferase [K01000; EC 2.7.8.13]
  mraY (JZ785_25305): phospho-N-acetylmuramoyl-pentapeptide-transferase [K01000; EC 2.7.8.13]
  murG (JZ785_08775): undecaprenyldiphospho-muramoylpentapeptide beta-N-acetylglucosaminyltransferase [K02563; EC 2.4.1.227]
  JZ785_23245: undecaprenyldiphospho-muramoylpentapeptide beta-N-acetylglucosaminyltransferase [K02563; EC 2.4.1.227]

The pathway described above: Vancomycin resistance - Alicyclobacillus curvatus
KEGG pathway acur01502
Class: Human Diseases > Drug resistance: antimicrobial
